L-phenylalanine biosynthesis in Runella defluvii

Class: Amino-acid biosynthesis. Proteins placed by automatic annotation (unreviewed entries).

Sub-pathway: phenylpyruvate from prephenate
Step 1 of 1: prephenate dehydratase (EC 4.2.1.51); chorismate mutase (EC 5.4.99.5). Genes: FHS57_002306 (A0A7W5ZM00)
  prephenate + H(+) = 3-phenylpyruvate + CO2 + H2O [RHEA:21648]
  chorismate = prephenate [RHEA:13897]
